L-leucine biosynthesis in Halomonas nitroreducens

Class: Amino-acid biosynthesis. Proteins placed by automatic annotation (unreviewed entries).

Sub-pathway: L-leucine from 3-methyl-2-oxobutanoate
Step 1 of 4: 2-isopropylmalate synthase (EC 2.3.3.13). Genes: leuA (EKG36_15160, A0A431V1Q3)
  3-methyl-2-oxobutanoate + acetyl-CoA + H2O = (2S)-2-isopropylmalate + CoA + H(+) [RHEA:21524]
Step 2 of 4: 3-isopropylmalate dehydratase (EC 4.2.1.33). Genes: leuD (EKG36_07260, A0A3S0K4I6), leuC (EKG36_07255, A0A431V4S8)
  (2R,3S)-3-isopropylmalate = (2S)-2-isopropylmalate [RHEA:32287]
Step 3 of 4: 3-isopropylmalate dehydrogenase (EC 1.1.1.85). Genes: leuB (EKG36_07265, A0A431V7K8)
  (2R,3S)-3-isopropylmalate + NAD(+) = 4-methyl-2-oxopentanoate + CO2 + NADH [RHEA:32271]
Step 4 of 4: branched-chain-amino-acid transaminase (EC 2.6.1.42). Genes: EKG36_13565 (A0A3S0JWU7)
  L-leucine + 2-oxoglutarate = 4-methyl-2-oxopentanoate + L-glutamate [RHEA:18321]
  L-valine + 2-oxoglutarate = 3-methyl-2-oxobutanoate + L-glutamate [RHEA:24813]
  L-isoleucine + 2-oxoglutarate = (S)-3-methyl-2-oxopentanoate + L-glutamate [RHEA:24801]
Step 4 of 4: branched-chain-amino-acid transaminase (EC 2.6.1.42). Genes: ilvE (EKG36_03365, A0A3S0JCP5)
  L-valine + 2-oxoglutarate = 3-methyl-2-oxobutanoate + L-glutamate [RHEA:24813]
  L-leucine + 2-oxoglutarate = 4-methyl-2-oxopentanoate + L-glutamate [RHEA:18321]
  L-isoleucine + 2-oxoglutarate = (S)-3-methyl-2-oxopentanoate + L-glutamate [RHEA:24801]
